Glycerophospholipid metabolism in Sphingopyxis witflariensis

Class: Membrane lipid metabolism. Proteins placed by automatic annotation (unreviewed entries).

Member: glycerol-3-phosphate dehydrogenase [NAD(P)(+)] (EC 1.1.1.94); glycerol-3-phosphate dehydrogenase (NAD(+)) (EC 1.1.1.8). Genes: gpsA (CDQ91_09435, A0A246JXS7), gpsA (CDQ91_15215, A0A2D0AME8)
  sn-glycerol 3-phosphate + NAD(+) = dihydroxyacetone phosphate + NADH + H(+) [RHEA:11092]
  sn-glycerol 3-phosphate + NADP(+) = dihydroxyacetone phosphate + NADPH + H(+) [RHEA:11096]
